Organism: Microbulbifer marinus. Proteins placed by automatic annotation (unreviewed entries).

Sub-pathway: sulfite from sulfate
Step 1 of 3: sulfate adenylyltransferase (EC 2.7.7.4). Genes: sat (SAMN05216562_1292, A0A1H3X260)
  sulfate + ATP + H(+) = adenosine 5'-phosphosulfate + diphosphate [RHEA:18133]
Step 2 of 3: adenylyl-sulfate kinase (EC 2.7.1.25). Genes: cysC (SAMN05216562_0288, A0A1H3VWE9)
  adenosine 5'-phosphosulfate + ATP = 3'-phosphoadenylyl sulfate + ADP + H(+) [RHEA:24152]

Pathway: hydrogen sulfide biosynthesis (sulfur metabolism) in Microbulbifer marinus.
